Ligand: K4CFW2
Organism: Solanum lycopersicum

Receptors in cell-cell communication lists:
1. K4ASR1: listed by PlantPhoneDB; from orthologs
2. K4B7J8: listed by PlantPhoneDB; from orthologs
3. K4D371: listed by PlantPhoneDB; from orthologs